UMP biosynthesis via de novo pathway in Helicobacter valdiviensis

Class: Pyrimidine metabolism. Proteins placed by automatic annotation (unreviewed entries).

Sub-pathway: (S)-dihydroorotate from bicarbonate
Step 1 of 3: carbamoyl-phosphate synthase (glutamine-hydrolyzing) (EC 6.3.5.5); glutaminase (EC 3.5.1.2). Genes: carA (B6S12_08055, A0A2W6MUN4)
  hydrogencarbonate + L-glutamine + 2 ATP + H2O = carbamoyl phosphate + L-glutamate + 2 ADP + phosphate + 2 H(+) [RHEA:18633]
  L-glutamine + H2O = L-glutamate + NH4(+) [RHEA:15889]
Step 1 of 3: carbamoyl-phosphate synthase (glutamine-hydrolyzing) (EC 6.3.5.5); carbamoyl-phosphate synthase (ammonia) (EC 6.3.4.16). Genes: carB (B6S12_04540, A0A2W6MWN5)
  hydrogencarbonate + L-glutamine + 2 ATP + H2O = carbamoyl phosphate + L-glutamate + 2 ADP + phosphate + 2 H(+) [RHEA:18633]
  hydrogencarbonate + NH4(+) + 2 ATP = carbamoyl phosphate + 2 ADP + phosphate + 2 H(+) [RHEA:18029]
Step 2 of 3: aspartate carbamoyltransferase (EC 2.1.3.2). Genes: pyrB (B6S12_02490, A0A2W6NIL4)
  carbamoyl phosphate + L-aspartate = N-carbamoyl-L-aspartate + phosphate + H(+) [RHEA:20013]
Step 3 of 3: dihydroorotase (EC 3.5.2.3). Genes: pyrC (B6S12_02150, A0A2W6MVX3)
  (S)-dihydroorotate + H2O = N-carbamoyl-L-aspartate + H(+) [RHEA:24296]

Sub-pathway: orotate from (S)-dihydroorotate (quinone route)
Step 1 of 1: dihydroorotate dehydrogenase (quinone) (EC 1.3.5.2). Genes: B6S12_04895 (A0A2W6MY81)
  (S)-dihydroorotate + a quinone = orotate + a quinol [RHEA:30187]

Sub-pathway: UMP from orotate
Step 1 of 2: orotate phosphoribosyltransferase (EC 2.4.2.10). Genes: pyrE (B6S12_06220, A0A2W6NG70)
  orotidine 5'-phosphate + diphosphate = orotate + 5-phospho-alpha-D-ribose 1-diphosphate [RHEA:10380]
Step 2 of 2: orotidine-5'-phosphate decarboxylase (EC 4.1.1.23). Genes: pyrF (B6S12_04620, A0A2W6MUY1)
  orotidine 5'-phosphate + H(+) = UMP + CO2 [RHEA:11596]
